Cytoskeleton organisation > microfilament network > actin polymerisation > Arp2/3 actin polymerization initiation complex > component ArpC5
Durio zibethinus, MapMan bin assignment (PLAZA 5.0)

Identifier: 20.2.2.1.7
Parent bin: Cytoskeleton organisation > microfilament network > actin polymerisation > Arp2/3 actin polymerization initiation complex

Genes assigned to this bin (1):
- Duzib138G0976
